β-alanine biosynthesis II

Organism: Arabidopsis thaliana Ler
Source: LerCyc enzyme list, placed on PMN pathways by enzyme name (computationally predicted pathway/genome database)

Reactions in order:
1. coenzyme A + propanoate + ATP => propanoyl-CoA + diphosphate + AMP (EC 6.2.1.17; PROPIONATE--COA-LIGASE-RXN)
   enzyme: propanoate:CoA ligase (AMP-forming), encoded by GENE-AXX17_AT5G22570
2. propanoyl-CoA + an oxidized electron-transfer flavoprotein + H+ => acryloyl-CoA + a reduced electron-transfer flavoprotein (EC 1.3.8.1; PROPCOASYN-RXN)
   no enzyme is linked to this step in the database
3. acryloyl-CoA + H2O <=> 3-hydroxypropanoyl-CoA (EC 4.2.1.116; RXN-6383)
   no enzyme is linked to this step in the database
4. 3-hydroxypropanoyl-CoA + H2O => H+ + 3-hydroxypropanoate + coenzyme A (EC 3.1.2.4; RXN-6384)
   no enzyme is linked to this step in the database
5. 3-hydroxypropanoate + NAD+ => 3-oxopropanoate + NADH + H+ (EC 1.1.1.59; 3-HYDROXYPROPIONATE-DEHYDROGENASE-RXN)
   no enzyme is linked to this step in the database
6. 3-oxopropanoate + L-alanine => β-alanine + pyruvate (EC 2.6.1.18; 2.6.1.18-RXN)
   no enzyme is linked to this step in the database

Genes (1): GENE-AXX17_AT5G22570

Identifier: PWY-3941
Synonyms: β-alanine biosynthesis from proprionate
Pathway class: β Alanine Biosynthesis
Evidence in the reference record: curator inference

Summary (from the reference record of this pathway):
General information: The existence of a biosynthetic pathway from propionate leading to the formation of β-alanine has been shown to exist in bacteria and plants [PMID 13905315]. In several plants, the synthesis of β-alanine from propionate has been shown by radiotracer ([14C]-propionate) experiments [PMID 13905315]. The exact intermediate steps of the biosynthesis are uncertain and almost no enzyme information is available for this pathway at the time of this review.
